Pantothenate and CoA biosynthesis - Truepera radiovictrix
KEGG pathway tra00770
Organism: Truepera radiovictrix (Prokaryotes > Bacteria > Deinococcota > Truepera)
The steps and any description are KEGG's general ones. This genome's genes are matched to them by orthology.
Class: Metabolism > Metabolism of cofactors and vitamins

## Coenzyme A biosynthesis, pantothenate => CoA (module M00120, complete in this genome)
1) Pantothenate => D-4'-Phosphopantothenate. ATP + Pantothenate <=> ADP + D-4'-Phosphopantothenate (R03018, EC 2.7.1.33). Catalysed by type I pantothenate kinase: Trad_1619.
2) D-4'-Phosphopantothenate => (R)-4'-Phosphopantothenoyl-L-cysteine. CTP + D-4'-Phosphopantothenate + L-Cysteine <=> CMP + Diphosphate + (R)-4'-Phosphopantothenoyl-L-cysteine (R04231, EC 6.3.2.5). Catalysed by phosphopantothenoylcysteine decarboxylase / phosphopantothenate---cysteine ligase: Trad_0325.
3) (R)-4'-Phosphopantothenoyl-L-cysteine => Pantetheine 4'-phosphate. (R)-4'-Phosphopantothenoyl-L-cysteine <=> Pantetheine 4'-phosphate + CO2 (R03269, EC 4.1.1.36). Catalysed by phosphopantothenoylcysteine decarboxylase / phosphopantothenate---cysteine ligase: Trad_0325.
4) Pantetheine 4'-phosphate <=> Dephospho-CoA. ATP + Pantetheine 4'-phosphate <=> Diphosphate + Dephospho-CoA (R03035, EC 2.7.7.3). Catalysed by pantetheine-phosphate adenylyltransferase: Trad_0554.
5) Dephospho-CoA => CoA. ATP + Dephospho-CoA <=> ADP + CoA (R00130, EC 2.7.1.24). Catalysed by dephospho-CoA kinase: Trad_2562.

## Pyrimidine degradation, uracil => beta-alanine, thymine => 3-aminoisobutanoate (module M00046, complete in this genome)
1) Uracil <=> 5,6-Dihydrouracil. 5,6-Dihydrouracil + NAD+ <=> Uracil + NADH + H+ (R00977, EC 1.3.1.1). Catalysed by dihydropyrimidine dehydrogenase (NAD+) subunit PreT: Trad_0918; dihydropyrimidine dehydrogenase (NAD+) subunit PreA: Trad_0920.
2) 5,6-Dihydrouracil => 3-Ureidopropionate. 5,6-Dihydrouracil + H2O <=> 3-Ureidopropionate (R02269, EC 3.5.2.2). Catalysed by dihydropyrimidinase: Trad_0921.
3) 3-Ureidopropionate => beta-Alanine. 3-Ureidopropionate + H2O <=> beta-Alanine + CO2 + Ammonia (R00905, EC 3.5.1.6). Catalysed by beta-ureidopropionase / N-carbamoyl-L-amino-acid hydrolase: Trad_1204.
4) New starting compound: Thymine => (R)-5,6-Dihydrothymine. (R)-5,6-Dihydrothymine + NAD+ <=> Thymine + NADH + H+ (R11026, EC 1.3.1.1). Catalysed by dihydropyrimidine dehydrogenase (NAD+) subunit PreT: Trad_0918; dihydropyrimidine dehydrogenase (NAD+) subunit PreA: Trad_0920.
5) (R)-5,6-Dihydrothymine => (R)-3-Ureidoisobutyrate. (R)-5,6-Dihydrothymine + H2O <=> (R)-3-Ureidoisobutyrate (R03055, EC 3.5.2.2). Catalysed by dihydropyrimidinase: Trad_0921.
6) (R)-3-Ureidoisobutyrate => (R)-3-Amino-2-methylpropanoate. (R)-3-Ureidoisobutyrate + H2O <=> (R)-3-Amino-2-methylpropanoate + CO2 + Ammonia (R04666, EC 3.5.1.6). Catalysed by beta-ureidopropionase / N-carbamoyl-L-amino-acid hydrolase: Trad_1204.

## Further reactions
- L-Valine <=> 3-Methyl-2-oxobutanoic acid. L-Valine + 2-Oxoglutarate <=> 3-Methyl-2-oxobutanoic acid + L-Glutamate (R01214, EC 2.6.1.42). Catalysed by branched-chain amino acid aminotransferase: Trad_0395, Trad_2576.
- 3-Aminopropanal => beta-Alanine. 3-Aminopropanal + NAD+ + H2O <=> beta-Alanine + NADH + H+ (R00904, EC 1.2.1.3). Catalysed by aldehyde dehydrogenase (NAD+): Trad_0840.
- CoA + Apo-[acyl-carrier protein] => Acyl-carrier protein + Adenosine 3',5'-bisphosphate. CoA + Apo-[acyl-carrier protein] <=> Adenosine 3',5'-bisphosphate + Acyl-carrier protein (R01625, EC 2.7.8.7). Catalysed by holo-[acyl-carrier protein] synthase: Trad_0173.
- Pyruvate => (S)-2-Acetolactate. (S)-2-Acetolactate + CO2 <=> 2 Pyruvate (R00226, EC 2.2.1.6). Catalysed by acetolactate synthase I/II/III large subunit: Trad_0204; acetolactate synthase I/III small subunit: Trad_0205.
- (S)-2-Acetolactate => (R)-2,3-Dihydroxy-3-methylbutanoate. (R)-2,3-Dihydroxy-3-methylbutanoate + NADP+ <=> (S)-2-Acetolactate + NADPH + H+ (R04439, EC 1.1.1.86). Catalysed by ketol-acid reductoisomerase: Trad_0206.
- (R)-2,3-Dihydroxy-3-methylbutanoate => 3-Methyl-2-oxobutanoic acid. (R)-2,3-Dihydroxy-3-methylbutanoate <=> 3-Methyl-2-oxobutanoic acid + H2O (R04441, EC 4.2.1.9). Catalysed by dihydroxy-acid dehydratase: Trad_0988.
- Pantetheine => Pantetheine 4'-phosphate. ATP + Pantetheine <=> ADP + Pantetheine 4'-phosphate (R02971, EC 2.7.1.33). Catalysed by type I pantothenate kinase: Trad_1619.
- N-((R)-Pantothenoyl)-L-cysteine => (R)-4'-Phosphopantothenoyl-L-cysteine. ATP + N-((R)-Pantothenoyl)-L-cysteine <=> ADP + (R)-4'-Phosphopantothenoyl-L-cysteine (R04391, EC 2.7.1.33). Catalysed by type I pantothenate kinase: Trad_1619.

## Compounds on the reference map, across all species
CoA; Pyruvate; L-Aspartate; Adenosine 3',5'-bisphosphate; L-Cysteine; beta-Alanine; Uracil; 3-Methyl-2-oxobutanoic acid; L-Valine; Acyl-carrier protein; 5,6-Dihydrouracil; (R)-Pantoate; Spermine; Pantetheine; Pantothenate; Dephospho-CoA; 2-Dehydropantoate; (R)-4-Dehydropantoate; (R)-3,3-Dimethylmalate; Pantetheine 4'-phosphate; 3-Ureidopropionate; D-4'-Phosphopantothenate; Apo-[acyl-carrier protein]; N-((R)-Pantothenoyl)-L-cysteine; (R)-2,3-Dihydroxy-3-methylbutanoate; (R)-4'-Phosphopantothenoyl-L-cysteine; 3-Aminopropanal; Pantothenol; (S)-2-Acetolactate; (R)-4-Phosphopantoate

## Modules complete in this genome
- Valine/isoleucine biosynthesis, pyruvate => valine / 2-oxobutanoate => isoleucine (M00019)
- Pyrimidine degradation, uracil => beta-alanine, thymine => 3-aminoisobutanoate (M00046)
- Coenzyme A biosynthesis, pantothenate => CoA (M00120)

## Related pathways
- Glycolysis / Gluconeogenesis; Pyrimidine metabolism; Alanine, aspartate and glutamate metabolism; Cysteine and methionine metabolism; Arginine and proline metabolism; beta-Alanine metabolism; Propanoate metabolism
